Organism: Bacteroides pyogenes. Proteins placed by automatic annotation (unreviewed entries).

Sub-pathway: N-formimidoyl-L-glutamate from L-histidine
Step 1 of 3: histidine ammonia-lyase (EC 4.3.1.3). Genes: hutH (FNJ60_09780, A0A5D3ES51)
  L-histidine = trans-urocanate + NH4(+) [RHEA:21232]
Step 2 of 3: urocanate hydratase (EC 4.2.1.49). Genes: FNJ60_09760 (A0A5D3EQY2)
  4-imidazolone-5-propanoate = trans-urocanate + H2O [RHEA:13101]
Step 3 of 3: imidazolonepropionase (EC 3.5.2.7). Genes: hutI (FNJ60_09770, A0A5D3FEY7)
  4-imidazolone-5-propanoate + H2O = N-formimidoyl-L-glutamate [RHEA:23660]

Not placed at a step:
Other members. Genes: ftcD (FNJ60_09765, A0A5D3FHJ5)

Pathway: L-histidine degradation into L-glutamate (amino-acid degradation) in Bacteroides pyogenes.
